Thiamine diphosphate biosynthesis in Candidatus Protofrankia datiscae

Class: Cofactor biosynthesis. Proteins placed by automatic annotation (unreviewed entries).

Sub-pathway: 4-amino-2-methyl-5-diphosphomethylpyrimidine from 5-amino-1-(5-phospho-D-ribosyl)imidazole
Step 2 of 3: hydroxymethylpyrimidine kinase (EC 2.7.1.49); phosphooxymethylpyrimidine kinase (EC 2.7.4.7). Genes: FsymDg_3696 (F8B465)
  4-amino-5-hydroxymethyl-2-methylpyrimidine + ATP = 4-amino-2-methyl-5-(phosphooxymethyl)pyrimidine + ADP + H(+) [RHEA:23096]
  4-amino-2-methyl-5-(phosphooxymethyl)pyrimidine + ATP = 4-amino-2-methyl-5-(diphosphooxymethyl)pyrimidine + ADP [RHEA:19893]

Sub-pathway: thiamine phosphate from 4-amino-2-methyl-5-diphosphomethylpyrimidine and 4-methyl-5-(2-phosphoethyl)-thiazole
Step 1 of 1: thiamine phosphate synthase (EC 2.5.1.3). Genes: thiE (FsymDg_3139, F8AYE5)
  2-(2-carboxy-4-methylthiazol-5-yl)ethyl phosphate + 4-amino-2-methyl-5-(diphosphooxymethyl)pyrimidine + 2 H(+) = thiamine phosphate + CO2 + diphosphate [RHEA:47848]
  2-[(2R,5Z)-2-carboxy-4-methylthiazol-5(2H)-ylidene]ethyl phosphate + 4-amino-2-methyl-5-(diphosphooxymethyl)pyrimidine + 2 H(+) = thiamine phosphate + CO2 + diphosphate [RHEA:47844]
  4-methyl-5-(2-phosphooxyethyl)-thiazole + 4-amino-2-methyl-5-(diphosphooxymethyl)pyrimidine + H(+) = thiamine phosphate + diphosphate [RHEA:22328]

Sub-pathway: thiamine diphosphate from thiamine phosphate
Step 1 of 1: thiamine-phosphate kinase (EC 2.7.4.16). Genes: thiL (FsymDg_3697, F8B466)
  thiamine phosphate + ATP = thiamine diphosphate + ADP [RHEA:15913]

Not placed at a step:
Member: glycine oxidase (EC 1.4.3.19). Genes: FsymDg_1440 (F8B234)
  glycine + O2 + H2O = glyoxylate + H2O2 + NH4(+) [RHEA:11532]
Member: phosphomethylpyrimidine synthase (EC 4.1.99.17). Genes: thiC (FsymDg_1324, F8B168)
  5-amino-1-(5-phospho-beta-D-ribosyl)imidazole + S-adenosyl-L-methionine = 4-amino-2-methyl-5-(phosphooxymethyl)pyrimidine + CO + 5'-deoxyadenosine + formate + L-methionine + 3 H(+) [RHEA:24840]
Member: thiazole synthase (EC 2.8.1.10). Genes: thiG (FsymDg_1438, F8B232)
  [ThiS sulfur-carrier protein]-C-terminal-Gly-aminoethanethioate + 2-iminoacetate + 1-deoxy-D-xylulose 5-phosphate = [ThiS sulfur-carrier protein]-C-terminal Gly-Gly + 2-[(2R,5Z)-2-carboxy-4-methylthiazol-5(2H)-ylidene]ethyl phosphate + 2 H2O + H(+) [RHEA:26297]
